Protein biosynthesis > organelle machinery > plastidial ribosome > large ribosomal subunit proteome > component psRPL19
Physcomitrium patens, MapMan bin assignment (PLAZA 5.0)

Identifier: 17.7.2.1.17
Parent bin: Protein biosynthesis > organelle machinery > plastidial ribosome > large ribosomal subunit proteome

Genes assigned to this bin (3):
- LOC112273357 (large ribosomal subunit protein bL19cz)
- LOC112275988 (large ribosomal subunit protein bL19c)
- LOC112276428 (uncharacterized LOC112276428)
